A KEGG organism pathway
Organism: Streptomyces nigra (Prokaryotes > Bacteria > Actinomycetota > Streptomyces)
Genes are placed on KEGG's reference pathway by orthology. The organism may not use every step.
Only part of this genome's gene assignments is listed here.

Reactions:
  Dolichyl phosphate D-mannose + [Protein]-L-serine <=> Dolichyl phosphate + G13027 (R07620, EC 2.4.1.109). Catalysed by dolichyl-phosphate-mannose-protein mannosyltransferase: DC008_14320.

The pathway described above: Other types of O-glycan biosynthesis - Streptomyces nigra
KEGG pathway snz00514
Class: Metabolism > Glycan biosynthesis and metabolism
